MapMan bin: Protein biosynthesis > translation elongation > eEF1 aminoacyl-tRNA binding factor activity
Species: Sequoiadendron giganteum
Database: MapMan bin assignment (PLAZA 5.0)
Identifier: 17.5.1
Parent bin: Protein biosynthesis > translation elongation
Child terms with annotated genes: Protein biosynthesis > translation elongation > eEF1 aminoacyl-tRNA binding factor activity > aminoacyl-tRNA binding factor (eEF1A) (2); Protein biosynthesis > translation elongation > eEF1 aminoacyl-tRNA binding factor activity > eEF1B eEF1A-GDP-recycling complex (6)

Protein biosynthesis > translation elongation > eEF1 aminoacyl-tRNA binding factor activity > aminoacyl-tRNA binding factor (eEF1A) (2):
SEGI_02338, SEGI_11454

Protein biosynthesis > translation elongation > eEF1 aminoacyl-tRNA binding factor activity > eEF1B eEF1A-GDP-recycling complex (6):
SEGI_17097, SEGI_24634, SEGI_00500, SEGI_24901, SEGI_23222, SEGI_33255
